Phytohormone action > signalling peptides > CRP (cysteine-rich-peptide) category > EPF/EPFL-peptide activity
Brassica oleracea, MapMan bin assignment (PLAZA 5.0)

Identifier: 11.10.2.3
Parent bin: Phytohormone action > signalling peptides > CRP (cysteine-rich-peptide) category
Child terms with annotated genes: Phytohormone action > signalling peptides > CRP (cysteine-rich-peptide) category > EPF/EPFL-peptide activity > EPF/EPFL-precursor polypeptide (16); Phytohormone action > signalling peptides > CRP (cysteine-rich-peptide) category > EPF/EPFL-peptide activity > ERF-peptide receptor (ER) (3); Phytohormone action > signalling peptides > CRP (cysteine-rich-peptide) category > EPF/EPFL-peptide activity > EPF-peptide receptor (TMM) (2)

Phytohormone action > signalling peptides > CRP (cysteine-rich-peptide) category > EPF/EPFL-peptide activity > EPF/EPFL-precursor polypeptide (16):
BolC1t05019H, BolC2t08962H, BolC3t16929H, BolC2t06401H, BolC8t51759H, BolC4t27438H, BolC3t20145H, BolC1t04100H, BolC8t47738H, BolC6t36304H, BolC6t39644H, BolC3t14379H, BolC9t59481H, BolC1t02778H, BolC2t09767H, BolC1t00136H

Phytohormone action > signalling peptides > CRP (cysteine-rich-peptide) category > EPF/EPFL-peptide activity > ERF-peptide receptor (ER) (3):
BolC3t18722H, BolC9t59673H, BolC8t51393H

Phytohormone action > signalling peptides > CRP (cysteine-rich-peptide) category > EPF/EPFL-peptide activity > EPF-peptide receptor (TMM) (2):
- BolC4t22024H
- BolC6t38059H
